Lysine metabolism in Hydrobacter penzbergensis DSM 25353
Subsystem of EMBL GEMs Hydrobacter penzbergensis DSM 25353, a genome-scale metabolic model of Hydrobacter penzbergensis DSM 25353. It holds 16 reactions and 7 genes.
The model file names no subsystems; reactions are grouped by the subsystem or pathway that their identifiers have in BiGG, VMH, KEGG or MetaCyc, so a group may be only a fragment of its pathway.

1. Lysine oxygenase, EC 1.13.12.2
   L-Lysine + O2 -> CO2 + H+ + H2O + 5-Aminopentanamide  (cytosol)

2. APENTAMAH, EC 3.5.1.30
   H2O + 5-Aminopentanamide -> 5-Aminopentanoate + Ammonia  (cytosol)
   Genes: WP_092725606.1

3. 5-aminopentanoate:2-oxoglutarate aminotransferase, EC 2.6.1.48
   2-Oxoglutarate + 5-Aminopentanoate <-> L-Glutamate + 5-Oxopentanoate  (cytosol)

4. 2 aminoadipate transaminase, EC 2.6.1.39
   L-Glutamate + 2 Oxoadipate <-> 2-Oxoglutarate + L 2 Aminoadipate  (cytosol)

5. Glutarate-semialdehyde:NAD+ oxidoreductase, EC 1.2.1.20
   H2O + NAD+ + 5-Oxopentanoate -> 2 H+ + NADH + Glutarate  (cytosol)
   Genes: WP_092727035.1

6. Glutaryl-CoA synthetase, EC 6.2.1.6
   ATP + CoA + Glutarate -> ADP + Phosphate + Glutaryl-CoA  (cytosol)
   Genes: WP_092722014.1

7. Glutaryl-CoA dehydrogenase (citosol), EC 1.3.99.7
   FAD + H+ + Glutaryl-CoA -> Crotonoyl-CoA + CO2 + FADH2  (cytosol)
   Genes: WP_092721361.1

8. Lysine racemase, EC 5.1.1.9
   L-Lysine <-> D-Lysine  (cytosol)

9. D Lysinepyruvate aminotransferase
   Pyruvate + D-Lysine <-> D-Alanine + 6-Amino-2-oxohexanoate  (cytosol)

10. PPD2CSPp spontaneous cyclization reaction
   6-Amino-2-oxohexanoate <-> H2O + Delta1-Piperideine-2-carboxylate  (cytosol)

11. L PipecolateNADP 2 oxidoreductase, EC 1.5.1.21
   H+ + NADPH + Delta1-Piperideine-2-carboxylate -> NADP+ + L-Pipecolate  (cytosol)

12. L Pipecolateoxygen 1 6 oxidoreductase, EC 1.5.3.7
   O2 + L-Pipecolate -> H+ + Hydrogen peroxide + 2,3,4,5-Tetrahydropyridine-2-carboxylate  (cytosol)

13. AAPSAS, EC 1.2.1.31, 1.4.1.18
   H+ + H2O + 2,3,4,5-Tetrahydropyridine-2-carboxylate <-> L 2 Aminoadipate 6 semialdehyde  (cytosol)

14. L-aminoadipate-semialdehyde dehydrogenase (NADH), EC 1.2.1.31
   H2O + NAD+ + L 2 Aminoadipate 6 semialdehyde -> 2 H+ + NADH + L 2 Aminoadipate  (cytosol)
   Genes: WP_092722609.1

15. 2 Oxoadipatelipoamde 2 oxidoreductase decarboxylating and acceptor succinylating, EC 1.2.4.2
   H+ + 2 Oxoadipate + Lipoamide -> CO2 + S-Glutaryldihydrolipoamide  (cytosol)
   Genes: WP_092726912.1

16. Glutaryl CoAdihydrolipoamide S succinyltransferase, EC 2.3.1.61
   CoA + S-Glutaryldihydrolipoamide -> Dihydrolipoamide + Glutaryl-CoA  (cytosol)
   Genes: WP_092726911.1

Genes: WP_092722609.1, WP_092725606.1, WP_092722014.1, WP_092726911.1, WP_092721361.1, WP_092726912.1, WP_092727035.1